# Styrene degradation - Brevibacillus choshinensis
KEGG pathway bchs00643
Organism: Brevibacillus choshinensis (Prokaryotes > Bacteria > Bacilli > Brevibacillus)
Genes are placed on KEGG's reference pathway by orthology. The organism may not use every step.
Only part of this genome's gene assignments is listed here.
Class: Metabolism > Xenobiotics biodegradation and metabolism

## Reactions
  Homogentisate => 4-Maleylacetoacetate. Homogentisate + Oxygen <=> 4-Maleylacetoacetate (R02519, EC 1.13.11.5). Catalysed by homogentisate 1,2-dioxygenase: JNE38_21220.
  4-Fumarylacetoacetate => Fumarate + Acetoacetate. Acetoacetate + Fumarate <=> 4-Fumarylacetoacetate + H2O (R01364, EC 3.7.1.2). Catalysed by fumarylacetoacetate (FAA) hydrolase: JNE38_21225.
  Acrylamide => Acrylic acid. Acrylic acid + Ammonia <=> Acrylamide + H2O (R05551, EC 3.5.1.4). Catalysed by amidase: JNE38_13150.
  2-Phenylacetamide => Phenylacetic acid. 2-Phenylacetamide + H2O <=> Phenylacetic acid + Ammonia (R02540, EC 3.5.1.4). Catalysed by amidase: JNE38_13150.
  Phenylacetonitrile => Phenylacetic acid. Phenylacetonitrile + 2 H2O <=> Phenylacetic acid + Ammonia (R07855, EC 3.5.5.1). Catalysed by nitrilase: JNE38_14920.
